A KEGG organism pathway
Organism: Nostoc sp. CENA543 (Prokaryotes > Bacteria > Cyanobacteriota > Nostoc)
The steps and any description are KEGG's general ones. This genome's genes are matched to them by orthology.

[Reactions]
- 1-Hydroxymethylnaphthalene => 1-Naphthaldehyde. 1-Hydroxymethylnaphthalene + NAD+ <=> 1-Naphthaldehyde + NADH + H+ (R06917, EC 1.1.1.1). Catalysed by S-(hydroxymethyl)glutathione dehydrogenase / alcohol dehydrogenase: CLI64_02830; alcohol dehydrogenase, propanol-preferring: CLI64_04570.
- (2-Naphthyl)methanol => 2-Naphthaldehyde. (2-Naphthyl)methanol + NAD+ <=> 2-Naphthaldehyde + NADH + H+ (R06927, EC 1.1.1.1). Catalysed by S-(hydroxymethyl)glutathione dehydrogenase / alcohol dehydrogenase: CLI64_02830; alcohol dehydrogenase, propanol-preferring: CLI64_04570.

Name of this pathway: Naphthalene degradation - Nostoc sp. CENA543
KEGG pathway noe00626
Class: Metabolism > Xenobiotics biodegradation and metabolism
